Pathway: Lysosome - Streptacidiphilus sp. P02-A3a
KEGG pathway strh04142
Organism: Streptacidiphilus sp. P02-A3a (Prokaryotes > Bacteria > Actinomycetota > Streptacidiphilus)
Genes are placed on KEGG's reference pathway by orthology. The organism may not use every step.
Class: Cellular Processes > Transport and catabolism

[Genes]
GXP74_03505: glycosyl hydrolase [K01201; EC 3.2.1.45]
GXP74_06315: beta-N-acetylhexosaminidase [K12373; EC 3.2.1.52]
GXP74_06560: family 20 glycosylhydrolase [K12373; EC 3.2.1.52]
GXP74_19415: beta-N-acetylhexosaminidase [K12373; EC 3.2.1.52]
GXP74_27510: family 20 glycosylhydrolase [K12373; EC 3.2.1.52]
GXP74_26435: exo-alpha-sialidase [K01186; EC 3.2.1.18]
GXP74_07535: hypothetical protein [K01197; EC 3.2.1.35]
